Pathway: Lipoic acid metabolism - Kosakonia pseudosacchari
KEGG pathway kpse00785
Organism: Kosakonia pseudosacchari (Prokaryotes > Bacteria > Enterobacteria > Kosakonia)
Derived from the reference map by orthology, which does not show that the pathway is active here.
Class: Metabolism > Metabolism of cofactors and vitamins

Pyruvate oxidation, pyruvate => acetyl-CoA (module M00307, complete in this genome):
1. Pyruvate + Thiamin diphosphate => 2-(alpha-Hydroxyethyl)thiamine diphosphate. Pyruvate + Thiamin diphosphate <=> 2-(alpha-Hydroxyethyl)thiamine diphosphate + CO2 (R00014, EC 1.2.4.1). Catalysed by pyruvate dehydrogenase E1 component: aceE (IP581_03860).
2. 2-(alpha-Hydroxyethyl)thiamine diphosphate + Enzyme N6-(lipoyl)lysine <=> [Dihydrolipoyllysine-residue acetyltransferase] S-acetyldihydrolipoyllysine + Thiamin diphosphate (R03270, EC 1.2.4.1). Catalysed by pyruvate dehydrogenase E1 component: aceE.
3. [Dihydrolipoyllysine-residue acetyltransferase] S-acetyldihydrolipoyllysine => Acetyl-CoA + Enzyme N6-(dihydrolipoyl)lysine. Acetyl-CoA + Enzyme N6-(dihydrolipoyl)lysine <=> CoA + [Dihydrolipoyllysine-residue acetyltransferase] S-acetyldihydrolipoyllysine (R02569, EC 2.3.1.12). Catalysed by pyruvate dehydrogenase E2 component (dihydrolipoyllysine-residue acetyltransferase): aceF (IP581_03865).
Alternative to steps 1-3: Pyruvate => Acetyl-CoA. Pyruvate + CoA + NAD+ <=> Acetyl-CoA + CO2 + NADH + H+ (R00209, EC 1.2.1.104). Catalysed by pyruvate dehydrogenase E1 component: aceE; dihydrolipoyl dehydrogenase: lpdA (IP581_03870); pyruvate dehydrogenase E2 component (dihydrolipoyllysine-residue acetyltransferase): aceF. Alternatively: 2 Reduced ferredoxin + Acetyl-CoA + CO2 + 2 H+ <=> 2 Oxidized ferredoxin + Pyruvate + CoA (R01196, EC 1.2.7.1). Catalysed by pyruvate-ferredoxin/flavodoxin oxidoreductase: nifJ (IP581_10930), nifJ (IP581_11930). Alternatively: Pyruvate + CoA + Oxidized flavodoxin <=> Acetyl-CoA + CO2 + Reduced flavodoxin (R10866, EC 1.2.8.1). Catalysed by pyruvate-ferredoxin/flavodoxin oxidoreductase: nifJ.
4. Enzyme N6-(dihydrolipoyl)lysine <=> Enzyme N6-(lipoyl)lysine. Enzyme N6-(dihydrolipoyl)lysine + NAD+ <=> Enzyme N6-(lipoyl)lysine + NADH + H+ (R07618, EC 1.8.1.4). Catalysed by dihydrolipoyl dehydrogenase: lpdA.

Lipoic acid biosynthesis, plants and bacteria, octanoyl-ACP => dihydrolipoyl-E2/H (module M00881, complete in this genome):
1. Octanoyl-[acp] => [Lipoyl-carrier protein E2]-N6-octanoyl-L-lysine. Octanoyl-[acp] + Lipoyl-carrier protein E2 <=> [Lipoyl-carrier protein E2]-N6-octanoyl-L-lysine + Acyl-carrier protein (R12427, EC 2.3.1.181). Catalysed by lipoyl(octanoyl) transferase: lipB (IP581_06380).
2. [Lipoyl-carrier protein E2]-N6-octanoyl-L-lysine => Enzyme N6-(dihydrolipoyl)lysine. [Lipoyl-carrier protein E2]-N6-octanoyl-L-lysine + [Fe-S] cluster scaffold protein carrying a [4Fe-4S]2+ cluster + 2 S-Adenosyl-L-methionine + 2 Reduced [2Fe-2S] ferredoxin + 8 H+ <=> Enzyme N6-(dihydrolipoyl)lysine + [Fe-S] cluster scaffold protein + 2 Hydrogen sulfide + 4 Fe2+ + 2 L-Methionine + 2 5'-Deoxyadenosine + 2 Oxidized [2Fe-2S] ferredoxin (R12423, EC 2.8.1.8). Catalysed by lipoyl synthase: lipA (IP581_06370).
3. From the substrate of step 1: Octanoyl-[acp] => [Glycine cleavage system H]-N6-octanoyl-L-lysine. Octanoyl-[acp] + Glycine cleavage system H <=> [Glycine cleavage system H]-N6-octanoyl-L-lysine + Acyl-carrier protein (R12428, EC 2.3.1.181). Catalysed by lipoyl(octanoyl) transferase: lipB.
4. [Glycine cleavage system H]-N6-octanoyl-L-lysine => Dihydrolipoylprotein. [Glycine cleavage system H]-N6-octanoyl-L-lysine + [Fe-S] cluster scaffold protein carrying a [4Fe-4S]2+ cluster + 2 S-Adenosyl-L-methionine + 2 Reduced [2Fe-2S] ferredoxin + 8 H+ <=> Dihydrolipoylprotein + [Fe-S] cluster scaffold protein + 2 Hydrogen sulfide + 4 Fe2+ + 2 L-Methionine + 2 5'-Deoxyadenosine + 2 Oxidized [2Fe-2S] ferredoxin (R12424, EC 2.8.1.8). Catalysed by lipoyl synthase: lipA.

Glycine cleavage system (module M00621, complete in this genome):
1. Glycine + Lipoylprotein <=> [Protein]-S8-aminomethyldihydrolipoyllysine + CO2 (R03425, EC 1.4.4.2). Catalysed by glycine cleavage system P protein (glycine dehydrogenase): gcvP (IP581_19060).
2. [Protein]-S8-aminomethyldihydrolipoyllysine + Tetrahydrofolate <=> Dihydrolipoylprotein + 5,10-Methylenetetrahydrofolate + Ammonia (R04125, EC 2.1.2.10). Catalysed by glycine cleavage system T protein (aminomethyltransferase): gcvT (IP581_19070).
3. Dihydrolipoylprotein <=> Lipoylprotein. Dihydrolipoylprotein + NAD+ <=> Lipoylprotein + NADH + H+ (R03815, EC 1.8.1.4). Catalysed by dihydrolipoyl dehydrogenase: lpdA.
4. From the substrate of step 2: Glycine + Tetrahydrofolate => Ammonia + 5,10-Methylenetetrahydrofolate. Glycine + Tetrahydrofolate + NAD+ <=> 5,10-Methylenetetrahydrofolate + Ammonia + CO2 + NADH + H+ (R01221, EC 1.4.1.27). Catalysed by glycine cleavage system P protein (glycine dehydrogenase): gcvP; dihydrolipoyl dehydrogenase: lpdA; glycine cleavage system T protein (aminomethyltransferase): gcvT; glycine cleavage system H protein: gcvH (IP581_19065).

Further reactions:
2-Oxoglutarate + Thiamin diphosphate => 3-Carboxy-1-hydroxypropyl-ThPP. 2-Oxoglutarate + Thiamin diphosphate <=> 3-Carboxy-1-hydroxypropyl-ThPP + CO2 (R00621, EC 1.2.4.2). Catalysed by 2-oxoglutarate dehydrogenase E1 component: sucA (IP581_06720).
3-Carboxy-1-hydroxypropyl-ThPP + Enzyme N6-(lipoyl)lysine <=> [Dihydrolipoyllysine-residue succinyltransferase] S-succinyldihydrolipoyllysine + Thiamin diphosphate (R03316, EC 1.2.4.2). Catalysed by 2-oxoglutarate dehydrogenase E1 component: sucA.
[Dihydrolipoyllysine-residue succinyltransferase] S-glutaryldihydrolipoyllysine => Enzyme N6-(dihydrolipoyl)lysine + Glutaryl-CoA. Glutaryl-CoA + Enzyme N6-(dihydrolipoyl)lysine <=> CoA + [Dihydrolipoyllysine-residue succinyltransferase] S-glutaryldihydrolipoyllysine (R02571, EC 2.3.1.61). Catalysed by 2-oxoglutarate dehydrogenase E2 component (dihydrolipoamide succinyltransferase): odhB (IP581_06725).
[Dihydrolipoyllysine-residue succinyltransferase] S-succinyldihydrolipoyllysine => Succinyl-CoA + Enzyme N6-(dihydrolipoyl)lysine. Succinyl-CoA + Enzyme N6-(dihydrolipoyl)lysine <=> CoA + [Dihydrolipoyllysine-residue succinyltransferase] S-succinyldihydrolipoyllysine (R02570, EC 2.3.1.61). Catalysed by 2-oxoglutarate dehydrogenase E2 component (dihydrolipoamide succinyltransferase): odhB.
(R)-Lipoate => Lipoyl-AMP. ATP + (R)-Lipoate <=> Diphosphate + Lipoyl-AMP (R07770, EC 6.3.1.20). Catalysed by lipoate---protein ligase: lplA (IP581_03300).
Octanoic acid => [Lipoyl-carrier protein E2]-N6-octanoyl-L-lysine. ATP + Octanoic acid + Lipoyl-carrier protein E2 <=> [Lipoyl-carrier protein E2]-N6-octanoyl-L-lysine + AMP + Diphosphate (R12429, EC 6.3.1.20). Catalysed by lipoate---protein ligase: lplA.
(R)-Lipoate => Lipoylprotein. ATP + (R)-Lipoate + Glycine cleavage system H <=> Lipoylprotein + AMP + Diphosphate (R12433, EC 6.3.1.20). Catalysed by lipoate---protein ligase: lplA.
Dihydrolipoate => Dihydrolipoyl-AMP. ATP + Dihydrolipoate <=> Dihydrolipoyl-AMP + Diphosphate (R12434). Catalysed by lipoate---protein ligase: lplA.
(R)-Lipoate => Enzyme N6-(lipoyl)lysine. ATP + (R)-Lipoate + Lipoyl-carrier protein E2 <=> Enzyme N6-(lipoyl)lysine + AMP + Diphosphate (R12449, EC 6.3.1.20). Catalysed by lipoate---protein ligase: lplA.

Modules complete in this genome:
Glycine cleavage system (M00621)
Pyruvate oxidation, pyruvate => acetyl-CoA (M00307)
Lipoic acid biosynthesis, plants and bacteria, octanoyl-ACP => dihydrolipoyl-E2/H (M00881)
